Organism: Mycena chlorophos. Proteins placed by automatic annotation (unreviewed entries).

Sub-pathway: L-glutamate 5-semialdehyde from L-glutamate
Step 2 of 2: glutamate-5-semialdehyde dehydrogenase (EC 1.2.1.41). Genes: HMN09_00671200 (A0A8H6SYB1)
  L-glutamate 5-semialdehyde + phosphate + NADP(+) = L-glutamyl 5-phosphate + NADPH + H(+) [RHEA:19541]

Sub-pathway: L-glutamate 5-semialdehyde from L-ornithine
Step 1 of 1: ornithine aminotransferase (EC 2.6.1.13). Genes: HMN09_01351700 (A0A8H6VP86)
  a 2-oxocarboxylate + L-ornithine = L-glutamate 5-semialdehyde + an L-alpha-amino acid [RHEA:13877]

Sub-pathway: L-proline from L-glutamate 5-semialdehyde
Step 1 of 1: pyrroline-5-carboxylate reductase (EC 1.5.1.2). Genes: HMN09_00066100 (A0A8H6TU40)
  L-proline + NADP(+) = (S)-1-pyrroline-5-carboxylate + NADPH + 2 H(+) [RHEA:14109]

Pathway: L-proline biosynthesis (amino-acid biosynthesis) in Mycena chlorophos.
